Clusters of the STRING functional association network
Organism: Pimelobacter simplex

Mixed, incl. Radical SAM, alpha/beta horseshoe, and Domain of unknown function DUF4190: AIY18395.1 (Hypothetical protein); AIY18396.1 (Hypothetical protein); AIY18397.1 (Hypothetical protein); AIY18398.1 (Hypothetical protein); AIY18399.1 (Putative membrane protein); AIY18403.1 (Fe-S oxidoreductase)
Mixed, incl. LytR_cpsA_psr family, and ABC transporter-like, conserved site: AJR18330.1 (Hypothetical protein); AIY19622.2 (Cell envelope-associated transcriptional attenuator LytR-CpsA-Psr, sub); AIY15661.1 (ABC transporter, ATP-binding protein); AIY15662.1 (Major facilitator family transporter); AJR18329.1 (Hypothetical protein); AIY17049.1 (Hypothetical protein); AIY17050.2 (Cell envelope-related transcriptional attenuator)
Mixed, incl. ABC transporter, permease protein, BtuC-like, and Periplasmic binding protein: AJR18259.1 (Glycoside hydrolase, family 43); AJR18260.1 (ABC transporter (iron.B12.siderophore.hemin), permease component); AIY16815.1 (ABC transporter (iron.B12.siderophore.hemin), periplasmic substrate-bi); AIY16816.1 (ABC transporter (iron.B12.siderophore.hemin), ATP-binding component); AIY16817.1 (UbiE/COQ5 methyltransferase); AIY17079.1 (Hypothetical protein); AIY17081.1 (Ferritin, Dps family protein); AIY19983.2 (Putative ABC transporter, periplasmic iron-siderophore binding protein); AIY17952.1 (Putative iron-siderophore ABC-transporter ATP-binding protein); AIY19984.2 (ABC-type Fe3+-siderophore transport system, permease 2 component); AIY19985.2 (ABC-type Fe3+-siderophore transport system, permease component); AIY17953.1 (Hypothetical protein); AIY17975.1 (Ferrichrome ABC transporter); AIY17976.1 (ABC-type Fe3+-siderophore transport system, permease component); AIY19988.2 (ABC-type Fe3+-siderophore transport system, permease 2 component); AIY17977.1 (ABC-type Fe3+-siderophore transport system, ATPase component); AIY17978.2 (Capsule biosynthesis protein, putative); AIY18149.1 (ABC bifunctional lipid A exporter); AIY18150.1 (Putative ABC transporter transmembrane protein); fepC_2 (ABC-type Fe3+-siderophore transport system, ATPase component); fepG_3 (ABC-type Fe3+-siderophore transport system, permease 2 component); fepD_4 (ABC-type Fe3+-siderophore transport system, permease component); AIY20012.2 (Iron-chelator utilization protein); AIY18154.2 (ABC-type Fe3+-siderophore transport system, periplasmic iron-binding c); AIY18536.1 (Heme ABC transporter, cell surface heme and hemoprotein receptor HmuT); AIY20076.2 (Heme ABC transporter, permease protein HmuU); hmuV (Heme ABC transporter, ATPase component HmuV); AJR18647.1 (Putative minor silk ampullate protein); AJR18648.1 (Hypothetical protein); AJR18649.1 (Hypothetical protein); AIY18537.1 (Transcriptional regulator, TetR family); AIY18538.1 (Heme oxygenase); fepC_1 (ABC-type Fe3+-siderophore transport system, ATPase component); AIY18706.2 (ABC-type Fe3+-siderophore transport system, permease 2 component); fepD_1 (ABC-type Fe3+-siderophore transport system, permease component); AIY18708.1 (Iron-chelator utilization protein); AIY20096.2 (ABC Fe(3+) transporter, substrate binding component); AIY20097.2 (Transcriptional regulator, AraC family); AJR18742.1 (ABC-type Fe3+-siderophore transport system, permease 2 component); fepD_2 (ABC-type Fe3+-siderophore transport system, permease component); AIY20151.2 (Periplasmic component of ABC-type Fe3+-siderophore transport system); AIY19365.1 (Siderophore interacting protein); AIY20195.2 (Transcriptional regulator, AraC family); AIY19366.1 (Hypothetical protein); AIY19367.1 (ABC-type Fe3+-siderophore transport system, permease component); fepG_4 (ABC-type Fe3+-siderophore transport system, permease 2 component); AIY20226.2 (Iron transport system substrate-binding protein); AIY20227.2 (ABC transporter (iron.B12.siderophore.hemin), permease component); AIY19553.2 (ABC transporter (iron.B12.siderophore.hemin), ATP-binding component); AJR18859.1 (Putative 2Fe-2S ferredoxin CbiW involved in B12 biosynthesis)
Mixed, incl. ABC transporter, permease protein, BtuC-like, and Periplasmic binding protein: AJR18259.1 (Glycoside hydrolase, family 43); AJR18260.1 (ABC transporter (iron.B12.siderophore.hemin), permease component); AIY16815.1 (ABC transporter (iron.B12.siderophore.hemin), periplasmic substrate-bi); AIY16816.1 (ABC transporter (iron.B12.siderophore.hemin), ATP-binding component); AIY16817.1 (UbiE/COQ5 methyltransferase); AIY19983.2 (Putative ABC transporter, periplasmic iron-siderophore binding protein); AIY17952.1 (Putative iron-siderophore ABC-transporter ATP-binding protein); AIY19984.2 (ABC-type Fe3+-siderophore transport system, permease 2 component); AIY19985.2 (ABC-type Fe3+-siderophore transport system, permease component); AIY17953.1 (Hypothetical protein); AIY17975.1 (Ferrichrome ABC transporter); AIY17976.1 (ABC-type Fe3+-siderophore transport system, permease component); AIY19988.2 (ABC-type Fe3+-siderophore transport system, permease 2 component); AIY17977.1 (ABC-type Fe3+-siderophore transport system, ATPase component); AIY17978.2 (Capsule biosynthesis protein, putative); AIY18149.1 (ABC bifunctional lipid A exporter); AIY18150.1 (Putative ABC transporter transmembrane protein); fepC_2 (ABC-type Fe3+-siderophore transport system, ATPase component); fepG_3 (ABC-type Fe3+-siderophore transport system, permease 2 component); fepD_4 (ABC-type Fe3+-siderophore transport system, permease component); AIY20012.2 (Iron-chelator utilization protein); AIY18154.2 (ABC-type Fe3+-siderophore transport system, periplasmic iron-binding c); fepC_1 (ABC-type Fe3+-siderophore transport system, ATPase component); AIY18706.2 (ABC-type Fe3+-siderophore transport system, permease 2 component); fepD_1 (ABC-type Fe3+-siderophore transport system, permease component); AIY18708.1 (Iron-chelator utilization protein); AIY20096.2 (ABC Fe(3+) transporter, substrate binding component); AIY20097.2 (Transcriptional regulator, AraC family); AJR18742.1 (ABC-type Fe3+-siderophore transport system, permease 2 component); fepD_2 (ABC-type Fe3+-siderophore transport system, permease component); AIY20151.2 (Periplasmic component of ABC-type Fe3+-siderophore transport system); AIY19365.1 (Siderophore interacting protein); AIY20195.2 (Transcriptional regulator, AraC family); AIY19366.1 (Hypothetical protein); AIY19367.1 (ABC-type Fe3+-siderophore transport system, permease component); fepG_4 (ABC-type Fe3+-siderophore transport system, permease 2 component); AIY20226.2 (Iron transport system substrate-binding protein); AIY20227.2 (ABC transporter (iron.B12.siderophore.hemin), permease component); AIY19553.2 (ABC transporter (iron.B12.siderophore.hemin), ATP-binding component); AJR18859.1 (Putative 2Fe-2S ferredoxin CbiW involved in B12 biosynthesis)
Mixed, incl. ABC transporter, permease protein, BtuC-like, and Periplasmic binding protein: AIY19983.2 (Putative ABC transporter, periplasmic iron-siderophore binding protein); AIY17952.1 (Putative iron-siderophore ABC-transporter ATP-binding protein); AIY19984.2 (ABC-type Fe3+-siderophore transport system, permease 2 component); AIY19985.2 (ABC-type Fe3+-siderophore transport system, permease component); AIY17953.1 (Hypothetical protein); AIY17975.1 (Ferrichrome ABC transporter); AIY17976.1 (ABC-type Fe3+-siderophore transport system, permease component); AIY19988.2 (ABC-type Fe3+-siderophore transport system, permease 2 component); AIY17977.1 (ABC-type Fe3+-siderophore transport system, ATPase component); AIY17978.2 (Capsule biosynthesis protein, putative); AIY18149.1 (ABC bifunctional lipid A exporter); AIY18150.1 (Putative ABC transporter transmembrane protein); fepC_2 (ABC-type Fe3+-siderophore transport system, ATPase component); fepG_3 (ABC-type Fe3+-siderophore transport system, permease 2 component); fepD_4 (ABC-type Fe3+-siderophore transport system, permease component); AIY20012.2 (Iron-chelator utilization protein); AIY18154.2 (ABC-type Fe3+-siderophore transport system, periplasmic iron-binding c); fepC_1 (ABC-type Fe3+-siderophore transport system, ATPase component); AIY18706.2 (ABC-type Fe3+-siderophore transport system, permease 2 component); AJR18742.1 (ABC-type Fe3+-siderophore transport system, permease 2 component); fepD_2 (ABC-type Fe3+-siderophore transport system, permease component); AIY20151.2 (Periplasmic component of ABC-type Fe3+-siderophore transport system); AIY19365.1 (Siderophore interacting protein); AIY20195.2 (Transcriptional regulator, AraC family); AIY19366.1 (Hypothetical protein); AIY19367.1 (ABC-type Fe3+-siderophore transport system, permease component); fepG_4 (ABC-type Fe3+-siderophore transport system, permease 2 component); AIY20226.2 (Iron transport system substrate-binding protein); AIY20227.2 (ABC transporter (iron.B12.siderophore.hemin), permease component); AIY19553.2 (ABC transporter (iron.B12.siderophore.hemin), ATP-binding component); AJR18859.1 (Putative 2Fe-2S ferredoxin CbiW involved in B12 biosynthesis)
ABC transporter, permease protein, BtuC-like, and Periplasmic binding protein: AIY19983.2 (Putative ABC transporter, periplasmic iron-siderophore binding protein); AIY17952.1 (Putative iron-siderophore ABC-transporter ATP-binding protein); AIY19984.2 (ABC-type Fe3+-siderophore transport system, permease 2 component); AIY19985.2 (ABC-type Fe3+-siderophore transport system, permease component); AIY17953.1 (Hypothetical protein); AIY17975.1 (Ferrichrome ABC transporter); AIY17976.1 (ABC-type Fe3+-siderophore transport system, permease component); AIY19988.2 (ABC-type Fe3+-siderophore transport system, permease 2 component); AIY17977.1 (ABC-type Fe3+-siderophore transport system, ATPase component); AIY17978.2 (Capsule biosynthesis protein, putative); fepC_1 (ABC-type Fe3+-siderophore transport system, ATPase component); AIY18706.2 (ABC-type Fe3+-siderophore transport system, permease 2 component); AJR18742.1 (ABC-type Fe3+-siderophore transport system, permease 2 component); fepD_2 (ABC-type Fe3+-siderophore transport system, permease component); AIY20151.2 (Periplasmic component of ABC-type Fe3+-siderophore transport system); AIY19365.1 (Siderophore interacting protein); AIY20195.2 (Transcriptional regulator, AraC family); AIY19366.1 (Hypothetical protein); AIY19367.1 (ABC-type Fe3+-siderophore transport system, permease component); fepG_4 (ABC-type Fe3+-siderophore transport system, permease 2 component); AIY20226.2 (Iron transport system substrate-binding protein); AIY20227.2 (ABC transporter (iron.B12.siderophore.hemin), permease component); AIY19553.2 (ABC transporter (iron.B12.siderophore.hemin), ATP-binding component); AJR18859.1 (Putative 2Fe-2S ferredoxin CbiW involved in B12 biosynthesis)
ABC transporter, permease protein, BtuC-like, and Periplasmic binding protein: AIY19983.2 (Putative ABC transporter, periplasmic iron-siderophore binding protein); AIY17952.1 (Putative iron-siderophore ABC-transporter ATP-binding protein); AIY19984.2 (ABC-type Fe3+-siderophore transport system, permease 2 component); AIY19985.2 (ABC-type Fe3+-siderophore transport system, permease component); AIY17953.1 (Hypothetical protein); AIY17975.1 (Ferrichrome ABC transporter); AIY17976.1 (ABC-type Fe3+-siderophore transport system, permease component); AIY19988.2 (ABC-type Fe3+-siderophore transport system, permease 2 component); AIY17977.1 (ABC-type Fe3+-siderophore transport system, ATPase component); AIY17978.2 (Capsule biosynthesis protein, putative); fepC_1 (ABC-type Fe3+-siderophore transport system, ATPase component); AIY18706.2 (ABC-type Fe3+-siderophore transport system, permease 2 component); AJR18742.1 (ABC-type Fe3+-siderophore transport system, permease 2 component); fepD_2 (ABC-type Fe3+-siderophore transport system, permease component); AIY20151.2 (Periplasmic component of ABC-type Fe3+-siderophore transport system)
ABC transporter, permease protein, BtuC-like, and Periplasmic binding protein: AIY19983.2 (Putative ABC transporter, periplasmic iron-siderophore binding protein); AIY17952.1 (Putative iron-siderophore ABC-transporter ATP-binding protein); AIY19984.2 (ABC-type Fe3+-siderophore transport system, permease 2 component); AIY19985.2 (ABC-type Fe3+-siderophore transport system, permease component); AIY17953.1 (Hypothetical protein); fepC_1 (ABC-type Fe3+-siderophore transport system, ATPase component); AIY18706.2 (ABC-type Fe3+-siderophore transport system, permease 2 component); AJR18742.1 (ABC-type Fe3+-siderophore transport system, permease 2 component); fepD_2 (ABC-type Fe3+-siderophore transport system, permease component); AIY20151.2 (Periplasmic component of ABC-type Fe3+-siderophore transport system)
ABC transporter, permease protein, BtuC-like, and Periplasmic binding protein: fepC_1 (ABC-type Fe3+-siderophore transport system, ATPase component); AIY18706.2 (ABC-type Fe3+-siderophore transport system, permease 2 component); AJR18742.1 (ABC-type Fe3+-siderophore transport system, permease 2 component); fepD_2 (ABC-type Fe3+-siderophore transport system, permease component); AIY20151.2 (Periplasmic component of ABC-type Fe3+-siderophore transport system)
ABC transporter, permease protein, BtuC-like, and Periplasmic binding protein: AIY19983.2 (Putative ABC transporter, periplasmic iron-siderophore binding protein); AIY17952.1 (Putative iron-siderophore ABC-transporter ATP-binding protein); AIY19984.2 (ABC-type Fe3+-siderophore transport system, permease 2 component); AIY19985.2 (ABC-type Fe3+-siderophore transport system, permease component); AIY17953.1 (Hypothetical protein)
ABC transporter, permease protein, BtuC-like, and Periplasmic binding protein: AIY17975.1 (Ferrichrome ABC transporter); AIY17976.1 (ABC-type Fe3+-siderophore transport system, permease component); AIY19988.2 (ABC-type Fe3+-siderophore transport system, permease 2 component); AIY17977.1 (ABC-type Fe3+-siderophore transport system, ATPase component); AIY17978.2 (Capsule biosynthesis protein, putative)
FAD-binding 9, siderophore-interacting, and ABC transporter, permease protein, BtuC-like: AIY19365.1 (Siderophore interacting protein); AIY20195.2 (Transcriptional regulator, AraC family); AIY19366.1 (Hypothetical protein); AIY19367.1 (ABC-type Fe3+-siderophore transport system, permease component); fepG_4 (ABC-type Fe3+-siderophore transport system, permease 2 component)
FAD-binding 9, siderophore-interacting, and ABC transporter, permease protein, BtuC-like: fepC_2 (ABC-type Fe3+-siderophore transport system, ATPase component); fepG_3 (ABC-type Fe3+-siderophore transport system, permease 2 component); fepD_4 (ABC-type Fe3+-siderophore transport system, permease component); AIY20012.2 (Iron-chelator utilization protein); AIY18154.2 (ABC-type Fe3+-siderophore transport system, periplasmic iron-binding c)
Mixed, incl. Protein oxidation, and Sulfatase, conserved site: AIY18828.1 (Sulfatase modifying factor 1 precursor (C-alpha-formyglycine- generati); AIY18829.1 (Choline-sulfatase); AIY18830.1 (Hypothetical protein); AIY18831.2 (Putative integral membrane protein); fabG_6 (3-oxoacyl-[acyl-carrier protein] reductase)
Mixed, incl. Glycosyl hydrolases family 43, and Periplasmic binding protein: AJR18259.1 (Glycoside hydrolase, family 43); AJR18260.1 (ABC transporter (iron.B12.siderophore.hemin), permease component); AIY16815.1 (ABC transporter (iron.B12.siderophore.hemin), periplasmic substrate-bi); AIY16816.1 (ABC transporter (iron.B12.siderophore.hemin), ATP-binding component); AIY16817.1 (UbiE/COQ5 methyltransferase)
Mixed, incl. Filamin/ABP280 repeat-like, and Receptor: AIY18536.1 (Heme ABC transporter, cell surface heme and hemoprotein receptor HmuT); AIY20076.2 (Heme ABC transporter, permease protein HmuU); hmuV (Heme ABC transporter, ATPase component HmuV); AJR18647.1 (Putative minor silk ampullate protein); AJR18648.1 (Hypothetical protein); AJR18649.1 (Hypothetical protein)
Mixed, incl. Cysteine biosynthetic process, and Activator: AIY16745.1 (UspA); AIY16746.1 (TctA citrate transporter); AIY16747.1 (TctB citrate transporter); AIY16748.2 (TctC citrate transporter); AIY16749.2 (Signal transduction histidine kinase CitA regulating citrate metabolis); AIY19791.2 (Response regulator CitB of citrate metabolism); AIY16751.1 (Mov34/MPN/PAD-1 family protein); AIY16752.1 (Molybdenum cofactor biosynthesis protein MoaD); AIY16753.1 (Cysteine synthase B); AJR18236.1 (Transcriptional regulator, AraC family); AJR18237.1 (Iron compound ABC transporter, periplasmic iron compound-binding prote); fepD_3 (ABC-type Fe3+-siderophore transport system, permease component); fepG_2 (ABC-type Fe3+-siderophore transport system, permease 2 component); AJR18238.1 (Membrane protein)
Cysteine biosynthetic process, and ABC transporter, permease protein, BtuC-like: AIY16751.1 (Mov34/MPN/PAD-1 family protein); AIY16752.1 (Molybdenum cofactor biosynthesis protein MoaD); AIY16753.1 (Cysteine synthase B); AJR18236.1 (Transcriptional regulator, AraC family); AJR18237.1 (Iron compound ABC transporter, periplasmic iron compound-binding prote); fepD_3 (ABC-type Fe3+-siderophore transport system, permease component); fepG_2 (ABC-type Fe3+-siderophore transport system, permease 2 component); AJR18238.1 (Membrane protein)
Mixed, incl. Activator, and Single cache domain 3: AIY16745.1 (UspA); AIY16746.1 (TctA citrate transporter); AIY16747.1 (TctB citrate transporter); AIY16748.2 (TctC citrate transporter); AIY16749.2 (Signal transduction histidine kinase CitA regulating citrate metabolis); AIY19791.2 (Response regulator CitB of citrate metabolism)
Mostly uncharacterized, incl. ABC transporter, permease protein, BtuC-like, and Peptidase M15B: AJR18864.1 (Hypothetical protein); AIY19558.2 (Hypothetical protein); AIY19559.1 (Transcriptional regulator, MerR family); AIY19560.1 (Putative ABC drug resistance transporter, permease component); AJR18860.1 (ABC transporter, ATP-binding component); AJR18861.1 (Peptidase M15B and M15C, D,D-carboxypeptidase VanY/endolysins); AJR18862.1 (Major facilitator superfamily MFS_1); AIY19562.1 (Hypothetical protein); AJR18863.1 (Peptidase S15); AIY19563.1 (Hypothetical protein); AJR18865.1 (Vitamin B12 ABC transporter, B12-binding component BtuF); AJR18866.1 (ABC-type Fe3+-siderophore transport system, permease component); AIY19564.1 (Transport system permease protein); AIY19565.1 (ABC-type Fe3+-siderophore transport system, ATPase component); AJR18867.1 (Hypothetical protein); AIY19566.1 (Hypothetical protein); AIY19567.1 (Hypothetical protein); AIY19568.1 (Hypothetical protein); AIY19569.1 (Chromate transport protein ChrA)
Mixed, incl. Peptidase M15B, and Glycoside transport: AJR18864.1 (Hypothetical protein); AIY19558.2 (Hypothetical protein); AIY19559.1 (Transcriptional regulator, MerR family); AIY19560.1 (Putative ABC drug resistance transporter, permease component); AJR18860.1 (ABC transporter, ATP-binding component); AJR18861.1 (Peptidase M15B and M15C, D,D-carboxypeptidase VanY/endolysins); AJR18862.1 (Major facilitator superfamily MFS_1); AIY19562.1 (Hypothetical protein); AJR18863.1 (Peptidase S15); AIY19563.1 (Hypothetical protein)
Mixed, incl. Peptidase M15B, and Transposase activity: AJR18861.1 (Peptidase M15B and M15C, D,D-carboxypeptidase VanY/endolysins); AJR18862.1 (Major facilitator superfamily MFS_1); AIY19562.1 (Hypothetical protein); AJR18863.1 (Peptidase S15); AIY19563.1 (Hypothetical protein)
Nitroreductase, and ABC transporter, permease protein, BtuC-like: AJR18865.1 (Vitamin B12 ABC transporter, B12-binding component BtuF); AJR18866.1 (ABC-type Fe3+-siderophore transport system, permease component); AIY19564.1 (Transport system permease protein); AIY19565.1 (ABC-type Fe3+-siderophore transport system, ATPase component); AJR18867.1 (Hypothetical protein)
Mixed, incl. Polyamine transport, and ABC-type polyamine transporter activity: AIY15879.1 (Putative transporter); AIY19654.2 (Hypothetical protein); AIY15880.1 (Maltose/maltodextrin transport ATP-binding protein MalK); AIY16185.1 (Ferric iron ABC transporter, ATP-binding protein); sfuB (Iron (III)-transport system permease HitB); sfuA (Iron(III) ABC transporter, periplasmic-binding protein); AIY19776.2 (Putative integral membrane protein); AIY16623.1 (Nucleoside-diphosphate-sugar epimerase); AIY16624.1 (Putative dioxygenase); AIY17902.1 (Transcriptional regulator, AsnC family); AIY17903.2 (Putrescine ABC transporter putrescine-binding protein PotF); AIY17904.1 (Putrescine transport ATP-binding protein PotG); AIY17905.1 (Putrescine transport system permease protein PotH); AIY17906.1 (Putrescine transport system permease protein PotI); AIY17908.2 (Omega-amino acid--pyruvate aminotransferase); AIY20010.2 (Putrescine transport ATP-binding protein PotA); AIY18145.1 (Spermidine Putrescine ABC transporter permease component potC); AIY20011.2 (Spermidine Putrescine ABC transporter permease component PotB); AIY18146.2 (Spermidine/putrescine-binding periplasmic protein); AIY18272.1 (Transcriptional regulator, AsnC family); AIY19486.1 (Spermidine Putrescine ABC transporter permease component potC); AIY20215.2 (Spermidine Putrescine ABC transporter permease component PotB); AIY19487.2 (ABC transporter, periplasmic spermidine putrescine-binding protein Pot); AIY20216.2 (Putrescine transport ATP-binding protein PotA); AIY19517.2 (FAD dependent oxidoreductase)
Polyamine transport, and ABC-type polyamine transporter activity: AIY15879.1 (Putative transporter); AIY19654.2 (Hypothetical protein); AIY15880.1 (Maltose/maltodextrin transport ATP-binding protein MalK); AIY16185.1 (Ferric iron ABC transporter, ATP-binding protein); sfuB (Iron (III)-transport system permease HitB); sfuA (Iron(III) ABC transporter, periplasmic-binding protein); AIY17903.2 (Putrescine ABC transporter putrescine-binding protein PotF); AIY17904.1 (Putrescine transport ATP-binding protein PotG); AIY17905.1 (Putrescine transport system permease protein PotH); AIY17906.1 (Putrescine transport system permease protein PotI); AIY20010.2 (Putrescine transport ATP-binding protein PotA); AIY18145.1 (Spermidine Putrescine ABC transporter permease component potC); AIY20011.2 (Spermidine Putrescine ABC transporter permease component PotB); AIY18146.2 (Spermidine/putrescine-binding periplasmic protein); AIY19486.1 (Spermidine Putrescine ABC transporter permease component potC); AIY20215.2 (Spermidine Putrescine ABC transporter permease component PotB); AIY19487.2 (ABC transporter, periplasmic spermidine putrescine-binding protein Pot); AIY20216.2 (Putrescine transport ATP-binding protein PotA)
Polyamine transport, and ABC-type polyamine transporter activity: AIY20010.2 (Putrescine transport ATP-binding protein PotA); AIY18145.1 (Spermidine Putrescine ABC transporter permease component potC); AIY20011.2 (Spermidine Putrescine ABC transporter permease component PotB); AIY18146.2 (Spermidine/putrescine-binding periplasmic protein); AIY19486.1 (Spermidine Putrescine ABC transporter permease component potC); AIY20215.2 (Spermidine Putrescine ABC transporter permease component PotB); AIY19487.2 (ABC transporter, periplasmic spermidine putrescine-binding protein Pot); AIY20216.2 (Putrescine transport ATP-binding protein PotA)
Mixed, incl. TRAP transporter solute receptor DctP, and 1,4-dihydroxy-2-naphthoyl-CoA synthase activity: AIY18816.1 (2,4-dienoyl-CoA reductase [NADPH]); AIY18817.1 (Putative transcriptional regulator); AIY18818.1 (Butyryl-CoA dehydrogenase); AIY20113.2 (TRAP-type C4-dicarboxylate transport system, periplasmic component); AJR18691.1 (Alcohol dehydrogenase); AIY18820.1 (Long-chain-fatty-acid--CoA ligase); AJR18692.1 (Enoyl-CoA hydratase)
Putrescine transport, and Bacterial extracellular solute-binding protein: AIY15879.1 (Putative transporter); AIY19654.2 (Hypothetical protein); AIY15880.1 (Maltose/maltodextrin transport ATP-binding protein MalK); AIY16185.1 (Ferric iron ABC transporter, ATP-binding protein); sfuB (Iron (III)-transport system permease HitB); sfuA (Iron(III) ABC transporter, periplasmic-binding protein)
Mixed, incl. ABC-type glycine betaine transporter activity, and FAD dependent oxidoreductase: AIY19776.2 (Putative integral membrane protein); AIY16623.1 (Nucleoside-diphosphate-sugar epimerase); AIY16624.1 (Putative dioxygenase); AIY17902.1 (Transcriptional regulator, AsnC family); AIY17908.2 (Omega-amino acid--pyruvate aminotransferase); AIY18272.1 (Transcriptional regulator, AsnC family); AIY19517.2 (FAD dependent oxidoreductase)
